AGORA2 Rubrobacter xylanophilus DSM 9941: Benzoate degradation
Organism: Rubrobacter xylanophilus DSM 9941
5 reactions and 7 genes.

1. protocatechuate 3,4-dioxygenase (34DCCBR), EC 1.13.11.3
   Protocatechuate + O2 → 3-Carboxy-cis,cis-muconate + 2 H+  (cytosol)
   Genes: RXYL_RS08045 or RXYL_RS08050
   MetaNetX MNXR4119

2. 2-Carboxy-2,5-dihydro-5-oxofuran-2-acetate lyase (decyclizing) (PCAB), EC 5.5.1.2
   2-Carboxy-2,5-dihydro-5-oxofuran-2-acetate ⇌ 3-Carboxy-cis,cis-muconate + H+  (cytosol)
   Genes: RXYL_RS08040
   MetaNetX MNXR3655

3. catechol 1,2-dioxygenase (CATDOX), EC 1.13.11.1
   Catechol + O2 → cis,cis-Muconate + H+  (cytosol)
   Genes: RXYL_RS01045
   MetaNetX MNXR1048

4. 4-carboxymuconolactone decarboxylase (CMLDC), EC 4.1.1.44
   2-Carboxy-2,5-dihydro-5-oxofuran-2-acetate + H+ → 5-Oxo-4,5-dihydrofuran-2-acetate + CO2  (cytosol)
   Genes: RXYL_RS08030
   MetaNetX MNXR228

5. 3-oxoadipate enol-lactone hydrolase (OXOAEL), EC 3.1.1.24
   5-Oxo-4,5-dihydrofuran-2-acetate + H2O → 3-Oxoadipate + H+  (cytosol)
   Genes: RXYL_RS08035 or RXYL_RS12255
   MetaNetX MNXR4008